Ribosome 50S subunit in Basfia succiniciproducens JF4016

Genome GCF_011455875.1 (Gammaproteobacteria); 33 of 33 orthologous groups present.

- RplA, Ribosomal protein L1 (COG0081): A4G13_RS09600 (WP_011199390.1, 229 aa)
- RplB, Ribosomal protein L2 (COG0090): A4G13_RS07395 (WP_011201201.1, 273 aa)
- RplC, Ribosomal protein L3 (COG0087): A4G13_RS07410 (WP_011201204.1, 208 aa)
- RplD, Ribosomal protein L4 (COG0088): A4G13_RS07405 (WP_011201203.1, 200 aa)
- RplE, Ribosomal protein L5 (COG0094): A4G13_RS07350 (WP_011201194.1, 179 aa)
- RplF, Ribosomal protein L6P/L9E (COG0097): A4G13_RS07335 (WP_011201191.1, 177 aa)
- RplI, Ribosomal protein L9 (COG0359): A4G13_RS00235 (WP_090655916.1, 149 aa)
- RplJ, Ribosomal protein L10 (COG0244): A4G13_RS09605 (WP_011199391.1, 163 aa)
- RplK, Ribosomal protein L11 (COG0080): A4G13_RS09595 (WP_090654201.1, 142 aa)
- RplL, Ribosomal protein L7/L12 (COG0222): A4G13_RS09610 (WP_011199392.1, 122 aa)
- RplM, Ribosomal protein L13 (COG0102): A4G13_RS04050 (WP_011200457.1, 142 aa)
- RplN, Ribosomal protein L14 (COG0093): A4G13_RS07360 (WP_005759632.1, 123 aa)
- RplO, Ribosomal protein L15 (COG0200): A4G13_RS07315 (WP_090655551.1, 144 aa)
- RplP, Ribosomal protein L16/L10AE (COG0197): A4G13_RS07375 (WP_011201198.1, 136 aa)
- RplQ, Ribosomal protein L17 (COG0203): A4G13_RS07280 (WP_011201180.1, 127 aa)
- RplR, Ribosomal protein L18 (COG0256): A4G13_RS07330 (WP_011201190.1, 117 aa)
- RplS, Ribosomal protein L19 (COG0335): A4G13_RS00105 (WP_011199625.1, 116 aa)
- RplT, Ribosomal protein L20 (COG0292): A4G13_RS03090 (WP_005596075.1, 117 aa)
- RplU, Ribosomal protein L21 (COG0261): A4G13_RS05460 (WP_011200769.1, 103 aa)
- RplV, Ribosomal protein L22 (COG0091): A4G13_RS07385 (WP_011201200.1, 110 aa)
- RplW, Ribosomal protein L23 (COG0089): A4G13_RS07400 (WP_011201202.1, 101 aa)
- RplX, Ribosomal protein L24 (COG0198): A4G13_RS07355 (WP_011201195.1, 103 aa)
- RplY, Ribosomal protein L25 (general stress protein Ctc) (COG1825): A4G13_RS03350 (WP_011200291.1, 95 aa)
- RpmA, Ribosomal protein L27 (COG0211): A4G13_RS05455 (WP_005760959.1, 85 aa)
- RpmB, Ribosomal protein L28 (COG0227): A4G13_RS07015 (WP_011201102.1, 78 aa)
- RpmC, Ribosomal protein L29 (COG0255): A4G13_RS07370 (WP_011201197.1, 63 aa)
- RpmD, Ribosomal protein L30/L7E (COG1841): A4G13_RS07320 (WP_005543631.1, 59 aa)
- RpmE, Ribosomal protein L31 (COG0254): A4G13_RS00130 (WP_041639530.1, 71 aa)
- RpmF, Ribosomal protein L32 (COG0333): A4G13_RS06680 (WP_005544470.1, 56 aa)
- RpmG, Ribosomal protein L33 (COG0267): A4G13_RS07020 (WP_005758425.1, 56 aa)
- RpmH, Ribosomal protein L34 (COG0230): A4G13_RS00295 (WP_005539760.1, 44 aa)
- RpmI, Ribosomal protein L35 (COG0291): A4G13_RS03085 (WP_011200231.1, 65 aa)
- RpmJ, Ribosomal protein L36 (COG0257): A4G13_RS07305 (WP_011201185.1, 37 aa)
